Glycerolipid metabolism - Luteipulveratus mongoliensis
KEGG pathway lmoi00561
Organism: Luteipulveratus mongoliensis (Prokaryotes > Bacteria > Actinomycetota > Luteipulveratus)
Genes are placed on KEGG's reference pathway by orthology. The organism may not use every step.
Class: Metabolism > Lipid metabolism

[Acylglycerol degradation (module M00098, partly present)]
Step 1: Triacylglycerol => 1,2-Diacyl-sn-glycerol. Triacylglycerol + H2O <=> 1,2-Diacyl-sn-glycerol + Fatty acid (R02250, EC 3.1.1.3). Catalysed by triacylglycerol lipase: VV02_05355, VV02_05365.
Step 2: 1,2-Diacyl-sn-glycerol => 1-Acylglycerol. 1,2-Diacyl-sn-glycerol + H2O <=> 1-Acylglycerol + Fatty acid (R02687, EC 3.1.1.3). Catalysed by triacylglycerol lipase: VV02_05355, VV02_05365.
Step 3: 1-Acylglycerol => Glycerol. Reaction R01351. No gene is listed for this step.

[Further reactions]
  sn-Glycerol 3-phosphate => 1-Acyl-sn-glycerol 3-phosphate. sn-Glycerol 3-phosphate + Acyl-CoA <=> 1-Acyl-sn-glycerol 3-phosphate + CoA (R00851, EC 2.3.1.15). Catalysed by glycerol-3-phosphate O-acyltransferase: VV02_24980.
  1-Acyl-sn-glycerol 3-phosphate => Phosphatidate. Phosphatidate + CoA <=> 1-Acyl-sn-glycerol 3-phosphate + Acyl-CoA (R02241, EC 2.3.1.51). Catalysed by 1-acyl-sn-glycerol-3-phosphate acyltransferase: VV02_15300, VV02_23835.
  1,2-Diacyl-sn-glycerol => Triacylglycerol. Triacylglycerol + CoA <=> 1,2-Diacyl-sn-glycerol + Acyl-CoA (R02251, EC 2.3.1.20). Catalysed by wax synthase / diacylglycerol O-acyltransferase: VV02_10850, VV02_20950, VV02_24995.
  sn-Glycerol 3-phosphate => Glycerol. sn-Glycerol 3-phosphate + H2O <=> Glycerol + Orthophosphate (R00841, EC 3.1.3.21). Catalysed by glycerol-1-phosphatase: VV02_13765.
  Glycerol => sn-Glycerol 3-phosphate. ATP + Glycerol <=> ADP + sn-Glycerol 3-phosphate (R00847, EC 2.7.1.30). Catalysed by glycerol kinase: glpK (VV02_24645).
  1,2-Diacyl-sn-glycerol => Phosphatidate. ATP + 1,2-Diacyl-sn-glycerol <=> ADP + Phosphatidate (R02240, EC 2.7.1.107). Catalysed by diacylglycerol kinase (ATP): VV02_11635, VV02_25650.
  Digalactosyl-diacylglycerol => 1,2-Diacyl-3-beta-D-galactosyl-sn-glycerol. Digalactosyl-diacylglycerol + H2O <=> 1,2-Diacyl-3-beta-D-galactosyl-sn-glycerol + D-Galactose (R04470, EC 3.2.1.22). Catalysed by alpha-galactosidase: VV02_12205, VV02_19070, VV02_25770.
  Glycerone => Glycerone phosphate. Phosphoenolpyruvate + Glycerone <=> Pyruvate + Glycerone phosphate (R01012, EC 2.7.1.121). Catalysed by phosphoenolpyruvate---glycerone phosphotransferase subunit DhaK: VV02_18355; phosphoenolpyruvate---glycerone phosphotransferase subunit DhaL: VV02_18360.
  D-Glyceraldehyde <=> D-Glycerate. D-Glyceraldehyde + NAD+ + H2O <=> D-Glycerate + NADH + H+ (R01752, EC 1.2.1.3). Catalysed by aldehyde dehydrogenase (NAD+): VV02_05065, VV02_10170.
  D-Glycerate => 2-Phospho-D-glycerate. D-Glycerate + ATP <=> 2-Phospho-D-glycerate + ADP (R08572, EC 2.7.1.165). Catalysed by glycerate 2-kinase: VV02_06800, VV02_17020.
  Glycerol <=> D-Glyceraldehyde. Glycerol + NADP+ <=> D-Glyceraldehyde + NADPH + H+ (R01041, EC 1.1.1.2). Catalysed by alcohol dehydrogenase (NADP+): VV02_20215.
